NADH dehydrogenase in Lautropia mirabilis NCTC12852

Genome GCF_900637555.1 (Betaproteobacteria); 13 of 15 orthologous groups present.

- NuoB, NADH:ubiquinone oxidoreductase 20 kD subunit (chain B) or related Fe-S oxidoreductase (COG0377; EC 7.1.1.2): EL249_RS10690 (WP_005672471.1, 159 aa)
  a ubiquinone + NADH + 5 H(+)(in) = a ubiquinol + NAD(+) + 4 H(+)(out)
- NuoD, NADH:ubiquinone oxidoreductase 49 kD subunit (chain D) (COG0649; EC 7.1.1.2): EL249_RS10680 (WP_005672475.1, 419 aa)
  a ubiquinone + NADH + 5 H(+)(in) = a ubiquinol + NAD(+) + 4 H(+)(out)
- NuoK, NADH:ubiquinone oxidoreductase subunit 11 or 4L (chain K) (COG0713; EC 7.1.1.2): EL249_RS10645 (WP_005672485.1, 107 aa)
  a ubiquinone + NADH + 5 H(+)(in) = a ubiquinol + NAD(+) + 4 H(+)(out)
- NuoA, NADH:ubiquinone oxidoreductase subunit 3 (chain A) (COG0838; EC 7.1.1.2): EL249_RS10695 (WP_005672467.1, 119 aa)
  a ubiquinone + NADH + 5 H(+)(in) = a ubiquinol + NAD(+) + 4 H(+)(out)
- NuoC, NADH:ubiquinone oxidoreductase 27 kD subunit (chain C) (COG0852; EC 7.1.1.2): EL249_RS10685 (WP_005672473.1, 202 aa)
  a ubiquinone + NADH + 5 H(+)(in) = a ubiquinol + NAD(+) + 4 H(+)(out)
- NuoH, NADH:ubiquinone oxidoreductase subunit 1 (chain H) (COG1005; EC 7.1.1.2): EL249_RS10660 (WP_005672482.1, 360 aa)
  a ubiquinone + NADH + 5 H(+)(in) = a ubiquinol + NAD(+) + 4 H(+)(out)
- NuoN, NADH:ubiquinone oxidoreductase subunit 2 (chain N) (COG1007; EC 7.1.1.2): EL249_RS10630 (WP_005672488.1, 497 aa)
  a ubiquinone + NADH + 5 H(+)(in) = a ubiquinol + NAD(+) + 4 H(+)(out)
- NuoM, NADH:ubiquinone oxidoreductase subunit 4 (chain M) (COG1008; EC 7.1.1.2): EL249_RS10635 (WP_005672487.1, 499 aa)
  a ubiquinone + NADH + 5 H(+)(in) = a ubiquinol + NAD(+) + 4 H(+)(out)
- NuoL, Membrane H+-translocase/NADH:ubiquinone oxidoreductase subunit 5 (chain L)/Multisubunit Na+/H+ antiporter, MnhA subunit (COG1009; EC 7.1.1.2): EL249_RS08660 (WP_005673073.1, 988 aa), EL249_RS10640 (WP_005672486.1, 670 aa)
  a ubiquinone + NADH + 5 H(+)(in) = a ubiquinol + NAD(+) + 4 H(+)(out)
- NuoG, NADH dehydrogenase/NADH:ubiquinone oxidoreductase 75 kD subunit (chain G) (COG1034; EC 7.1.1.2): EL249_RS10665 (WP_005672481.1, 825 aa)
  a ubiquinone + NADH + 5 H(+)(in) = a ubiquinol + NAD(+) + 4 H(+)(out)
- NuoI, Formate hydrogenlyase subunit 6/NADH:ubiquinone oxidoreductase 23 kD subunit (chain I) (COG1143; EC 7.1.1.2): EL249_RS01260 (WP_005674856.1, 109 aa), EL249_RS10655 (WP_005672483.1, 162 aa)
  a ubiquinone + NADH + 5 H(+)(in) = a ubiquinol + NAD(+) + 4 H(+)(out)
- NuoF, NADH:ubiquinone oxidoreductase, NADH-binding 51 kD subunit (chain F) (COG1894; EC 7.1.1.2): EL249_RS10670 (WP_005672479.1, 449 aa)
  a ubiquinone + NADH + 5 H(+)(in) = a ubiquinol + NAD(+) + 4 H(+)(out)
- NuoE, NADH:ubiquinone oxidoreductase 24 kD subunit (chain E) (COG1905; EC 7.1.1.2): EL249_RS10675 (WP_005672477.1, 173 aa)
  a ubiquinone + NADH + 5 H(+)(in) = a ubiquinol + NAD(+) + 4 H(+)(out)
Not found in this genome: NuoJ (COG0839), NDUFA12 (COG3761)
